# Coenzyme metabolism > iron-sulfur cluster assembly machinery > plastidial SUF system > transfer phase > assembly factor (IBA57)

Organism: Quercus lobata
Source: MapMan bin assignment (PLAZA 5.0)

Genes assigned to this bin (1):
- LOC115977488 (Glycine cleavage T-protein family)

Identifier: 7.11.1.2.4
Parent bin: Coenzyme metabolism > iron-sulfur cluster assembly machinery > plastidial SUF system > transfer phase
